Pyridoxine 5'-phosphate biosynthesis in Sylvietta virens

Class: Cofactor biosynthesis. Proteins placed by automatic annotation (unreviewed entries).

Sub-pathway: pyridoxine 5'-phosphate from D-erythrose 4-phosphate
Step 3 of 5: phosphoserine transaminase (EC 2.6.1.52). Genes: Psat1 (SYLVIR_R12924, A0A7L0L200)
  O-phospho-L-serine + 2-oxoglutarate = 3-phosphooxypyruvate + L-glutamate [RHEA:14329]
